alpha-Linolenic acid metabolism - Shouchella hunanensis
KEGG pathway shua00592
Organism: Shouchella hunanensis (Prokaryotes > Bacteria > Bacilli > Shouchella)
Genes are placed on KEGG's reference pathway by orthology. The organism may not use every step.
Class: Metabolism > Lipid metabolism

Reactions
  3-Oxo-OPC8-CoA => OPC6-CoA. OPC6-CoA + Acetyl-CoA <=> CoA + 3-Oxo-OPC8-CoA (R07891, EC 2.3.1.16). Catalysed by acetyl-CoA acyltransferase: PQ477_02570.
  3-Oxo-OPC6-CoA => OPC4-CoA. OPC4-CoA + Acetyl-CoA <=> CoA + 3-Oxo-OPC6-CoA (R07895, EC 2.3.1.16). Catalysed by acetyl-CoA acyltransferase: PQ477_02570.
  3-Oxo-OPC4-CoA => (+)-7-Isojasmonic acid CoA. (+)-7-Isojasmonic acid CoA + Acetyl-CoA <=> CoA + 3-Oxo-OPC4-CoA (R07899, EC 2.3.1.16). Catalysed by acetyl-CoA acyltransferase: PQ477_02570.
